# RNA biosynthesis > transcriptional regulation > transcriptional repression > LEUNIG-SEUSS repressor complex > component LUG/LUH

Organism: Populus trichocarpa
Source: MapMan bin assignment (PLAZA 5.0)

Genes assigned to this bin (6):
- LOC7493206 (transcriptional corepressor LEUNIG_HOMOLOG)
- LOC18107497 (transcriptional corepressor LEUNIG)
- LOC7456789 (transcriptional corepressor LEUNIG)
- LOC7460510 (transcriptional corepressor LEUNIG_HOMOLOG)
- LOC7471138 (transcriptional corepressor LEUNIG_HOMOLOG)
- LOC7495746 (transcriptional corepressor LEUNIG)

Identifier: 15.5.51.6.1
Parent bin: RNA biosynthesis > transcriptional regulation > transcriptional repression > LEUNIG-SEUSS repressor complex
